Organism: Hyphomonas beringensis. Proteins placed by automatic annotation (unreviewed entries).

Sub-pathway: heme A from heme O
Step 1 of 1: heme a synthase (EC 1.17.99.9). Genes: ctaA (HY29_13905, A0A062UA98)
  Fe(II)-heme o + 2 A + H2O = Fe(II)-heme a + 2 AH2 [RHEA:63388]

Pathway: heme A biosynthesis (porphyrin-containing compound metabolism) in Hyphomonas beringensis.
